# Aceprometazine H1 Antihistamine Neurological Sleep Action Pathway (SMP0145435, PW147104)

Organism: Homo sapiens
Category: Metabolite Pathway / Drug Action

## Summary
Aceprometazine is an ethanolamine class H1 antihistamine used to treat insomnia and allergy symptoms such as hay fever and hives. It is also used with pyridoxine in the treatment of nausea and vomiting in pregnancy. H1-antihistamines interfere with the agonist action of histamine at the H1 receptor and are administered to attenuate inflammatory process in order to treat conditions such as allergic rhinitis, allergic conjunctivitis, and urticaria. Wakefulness is regulated by histamine in the tuberomammillary nucleus, a part of the hypothalamus. Histidine is decarboxylated into histamine in the neuron. Histamine is transported into synaptic vesicles by a monoamine transporter then released into the synapse. Normally histamine would activate the H1 histamine receptor on the post-synaptic neuron in the tuberomammillary nucleus. Aceprometazine inhibits the H1 histamine receptor, preventing the depolarization of the post-synaptic neuron. This prevents the wakefulness signal from being sent to the major areas of the brain, causing sleepiness.

## Proteins
Histamine H1 receptor (HRH1, P35367); Synaptic vesicular amine transporter (SLC18A2, Q05940); Voltage-dependent calcium channel subunit alpha-2/delta-1 (CACNA2D1, P54289); Voltage-dependent calcium channel subunit alpha-2/delta-2 (CACNA2D2, Q9NY47); Voltage-dependent N-type calcium channel subunit alpha-1B (CACNA1B, Q00975); Histidine decarboxylase (HDC, P19113)

## Compounds and other labels in the diagram
Aceprometazine; Calcium; Carbon dioxide; Histamine; Inhibition; L-Histidine; Pyridoxal 5'-phosphate

## Reactions among these elements
1. L-Histidine => Histamine + Carbon dioxide; catalysed by Histidine decarboxylase (HDC)

## References
PMID 29126136, PMID 17139284, PMID 17016423, PMID 15530639, PMID 2216786, PMID 1768863, PMID 1425659, PMID 8095030, PMID 8245983, PMID 7905859, PMID 8280179, PMID 8003029, PMID 7925364, PMID 1309651, PMID 15489334